D-ribose degradation in Mycobacterium senuense

Class: Carbohydrate metabolism. Proteins placed by automatic annotation (unreviewed entries).

Sub-pathway: D-ribose 5-phosphate from beta-D-ribopyranose
Step 2 of 2: ribokinase (EC 2.7.1.15). Genes: rbsK (MSEN_18350, A0A7I9XJJ1)
  D-ribose + ATP = D-ribose 5-phosphate + ADP + H(+) [RHEA:13697]
